MapMan bin: Plant organogenesis > flower formation > autonomous floral-promotion pathway > post-transcriptional regulator *(KHZ)
Species: Solanum tuberosum
Database: MapMan bin assignment (Mercator4 v7, UniTato)
Identifier: 29.5.2.6
Parent bin: Plant organogenesis > flower formation > autonomous floral-promotion pathway

Genes assigned to this bin (5):
Soltu.DM.01G011430, Soltu.DM.01G028230, Soltu.DM.03G010070, Soltu.DM.10G026930, Soltu.DM.10G029240
